MapMan bin: RNA processing > RNA homeostasis > Exosome complex > EXO9 core complex > component RRP42
Species: Cucumis sativus
Database: MapMan bin assignment (MapMan store resource 536)
Identifier: 16.4.2.1.3
Parent bin: RNA processing > RNA homeostasis > Exosome complex > EXO9 core complex

Genes assigned to this bin (1):
- csav3_1g001380
